XMP biosynthesis via de novo pathway in [Clostridium] leptum DSM 753

Class: Purine metabolism. Proteins placed by automatic annotation (unreviewed entries).

Sub-pathway: XMP from IMP
Step 1 of 1: IMP dehydrogenase (EC 1.1.1.205). Genes: guaB (CH238_12895, A7VRU7)
  IMP + NAD(+) + H2O = XMP + NADH + H(+) [RHEA:11708]
